L-lysine biosynthesis via DAP pathway in Marinomonas profundi

Class: Amino-acid biosynthesis. Proteins placed by automatic annotation (unreviewed entries).

Sub-pathway: (S)-tetrahydrodipicolinate from L-aspartate
Step 1 of 4: aspartate kinase (EC 2.7.2.4). Genes: HGG82_11025 (A0A847R6N6)
  L-aspartate + ATP = 4-phospho-L-aspartate + ADP [RHEA:23776]
Step 2 of 4: aspartate-semialdehyde dehydrogenase (EC 1.2.1.11). Genes: asd (HGG82_01645, A0A847R332)
  L-aspartate 4-semialdehyde + phosphate + NADP(+) = 4-phospho-L-aspartate + NADPH + H(+) [RHEA:24284]
Step 3 of 4: 4-hydroxy-tetrahydrodipicolinate synthase (EC 4.3.3.7). Genes: dapA (HGG82_01460, A0A847QW90), dapA (HGG82_00165, A0A847R1K4)
  L-aspartate 4-semialdehyde + pyruvate = (2S,4S)-4-hydroxy-2,3,4,5-tetrahydrodipicolinate + H2O + H(+) [RHEA:34171]
Step 4 of 4: 4-hydroxy-tetrahydrodipicolinate reductase (EC 1.17.1.8). Genes: dapB (HGG82_03115, A0A847R6Q7)
  (S)-2,3,4,5-tetrahydrodipicolinate + NAD(+) + H2O = (2S,4S)-4-hydroxy-2,3,4,5-tetrahydrodipicolinate + NADH + H(+) [RHEA:35323]
  (S)-2,3,4,5-tetrahydrodipicolinate + NADP(+) + H2O = (2S,4S)-4-hydroxy-2,3,4,5-tetrahydrodipicolinate + NADPH + H(+) [RHEA:35331]

Sub-pathway: LL-2,6-diaminopimelate from (S)-tetrahydrodipicolinate (succinylase route)
Step 1 of 3: 2,3,4,5-tetrahydropyridine-2,6-dicarboxylate N-succinyltransferase (EC 2.3.1.117). Genes: dapD (HGG82_11365, A0A847RAJ1)
  (S)-2,3,4,5-tetrahydrodipicolinate + succinyl-CoA + H2O = (S)-2-succinylamino-6-oxoheptanedioate + CoA [RHEA:17325]
Step 3 of 3: succinyl-diaminopimelate desuccinylase (EC 3.5.1.18). Genes: dapE (HGG82_11380, A0A847RDE3)
  N-succinyl-(2S,6S)-2,6-diaminopimelate + H2O = (2S,6S)-2,6-diaminopimelate + succinate [RHEA:22608]

Sub-pathway: DL-2,6-diaminopimelate from LL-2,6-diaminopimelate
Step 1 of 1: diaminopimelate epimerase (EC 5.1.1.7). Genes: dapF (HGG82_15485, A0A847QY69)
  (2S,6S)-2,6-diaminopimelate = meso-2,6-diaminopimelate [RHEA:15393]

Sub-pathway: L-lysine from DL-2,6-diaminopimelate
Step 1 of 1: diaminopimelate decarboxylase (EC 4.1.1.20). Genes: lysA (HGG82_15490, A0A847QZV9)
  meso-2,6-diaminopimelate + H(+) = L-lysine + CO2 [RHEA:15101]
